Sulfur metabolism - Streptomonospora litoralis
KEGG pathway strr00920
Organism: Streptomonospora litoralis (Prokaryotes > Bacteria > Actinomycetota > Streptomonospora)
Genes are placed on KEGG's reference pathway by orthology. The organism may not use every step.
Class: Metabolism > Energy metabolism

Sulfur is an essential element for life and the metabolism of organic sulfur compounds plays an important role in the global sulfur cycle. Sulfur occurs in various oxidation states ranging from +6 in sulfate to -2 in sulfide (H2S). Sulfate reduction can occur in both an energy consuming assimilatory pathway and an energy producing dissimilatory pathway. The assimilatory pathway, which is found in a wide range of organisms, produces reduced sulfur compounds for the biosynthesis of S-containing amino acids and does not lead to direct excretion of sulfide. In the dissimilatory pathway, which is restricted to obligatory anaerobic bacterial and archaeal lineages, sulfate (or sulfur) is the terminal electron acceptor of the respiratory chain producing large quantities of inorganic sulfide. Both pathways start from the activation of sulfate by reaction with ATP to form adenylyl sulfate (APS). In the assimilatory pathway APS is converted to 3'-phosphoadenylyl sulfate (PAPS) and then reduced to sulfite, and sulfite is further reduced to sulfide by the assimilatory sulfite reductase. In the dissimilatory pathway APS is directly reduced to sulfite, and sulfite is further reduced to sulfide by the dissimilatory sulfite reductase. The capacity for oxidation of sulfur is quite widespread among bacteria and archaea, comprising phototrophs and chemolithoautotrophs. The SOX (sulfur-oxidation) system is a well-known sulfur oxidation pathway and is found in both photosynthetic and non-photosynthetic sulfur-oxidizing bacteria. Green sulfur bacteria and purple sulfur bacteria carry out anoxygenic photosynthesis with reduced sulfur compounds such as sulfide and elemental sulfur, as well as thiosulfate (in some species with the SOX system), as the electron donor for photoautotrophic growth. In some chemolithoautotrophic sulfur oxidizers (such as Thiobacillus denitrificans), it has been suggested that dissimilatory sulfur reduction enzymes operate in the reverse direction, forming a sulfur oxidation pathway from sulfite to APS and then to sulfate.

Assimilatory sulfate reduction, sulfate => H2S (module M00176, partly present):
(1) Sulfate <=> Adenylyl sulfate. ATP + Sulfate <=> Diphosphate + Adenylyl sulfate (R00529, EC 2.7.7.4). Catalysed by sulfate adenylyltransferase subunit 1: cysNC (EKD16_20315); sulfate adenylyltransferase subunit 2: cysD (EKD16_20320); sulfate adenylyltransferase: sat_cysC (EKD16_20255).
(2) Adenylyl sulfate => 3'-Phosphoadenylyl sulfate. Reaction R00509. No gene is listed for this step.
(3) 3'-Phosphoadenylyl sulfate => Sulfite. Thioredoxin + 3'-Phosphoadenylyl sulfate <=> Thioredoxin disulfide + Sulfite + Adenosine 3',5'-bisphosphate (R02021, EC 1.8.4.8). Catalysed by phosphoadenosine phosphosulfate reductase: cysH (EKD16_14515).
(4) Sulfite <=> Hydrogen sulfide. Hydrogen sulfide + 6 Oxidized ferredoxin + 3 H2O <=> Sulfite + 6 Reduced ferredoxin + 6 H+ (R00859, EC 1.8.7.1). Catalysed by sulfite reductase (ferredoxin): sir (EKD16_14505).

Further reactions:
- O-Acetyl-L-serine + Hydrogen sulfide => L-Cysteine. O-Acetyl-L-serine + Hydrogen sulfide <=> L-Cysteine + Acetate (R00897, EC 2.5.1.47). Catalysed by cysteine synthase: sbnA (EKD16_17495).
- 3'-Phosphoadenylyl sulfate => Adenylyl sulfate. 3'-Phosphoadenylyl sulfate + H2O <=> Adenylyl sulfate + Orthophosphate (R00508, EC 3.1.3.7). Catalysed by 3'(2'), 5'-bisphosphate nucleotidase: EKD16_17335, cysQ (EKD16_20325).
- O-Succinyl-L-homoserine + Hydrogen sulfide => Succinate + L-Homocysteine. O-Succinyl-L-homoserine + Hydrogen sulfide <=> L-Homocysteine + Succinate (R01288, EC 2.5.1.48). Catalysed by cystathionine gamma-synthase: metB (EKD16_03360), mdeA1 (EKD16_05950).
- Thiosulfate => Sulfite. Thiosulfate + Cyanide ion <=> Sulfite + Thiocyanate (R01931, EC 2.8.1.1). Catalysed by thiosulfate/3-mercaptopyruvate sulfurtransferase: EKD16_01770, sseA (EKD16_02870).
- Alkanesulfonate => Sulfite. Alkanesulfonate + Reduced FMN + Oxygen <=> Aldehyde + FMN + Sulfite + H2O (R07210, EC 1.14.14.5). Catalysed by FMN reductase: EKD16_04860.
- Methanesulfonic acid => Sulfite. Methanesulfonic acid + Reduced FMN + Oxygen <=> FMN + Sulfite + H2O + Formaldehyde (R10206, EC 1.14.14.34, 1.14.14.5). Catalysed by FMN reductase: EKD16_04860.
